# Glycine, serine and threonine metabolism - Paucimonas lemoignei
KEGG pathway plg00260
Organism: Paucimonas lemoignei (Prokaryotes > Bacteria > Betaproteobacteria > Paucimonas)
Genes are placed on KEGG's reference pathway by orthology. The organism may not use every step.
Class: Metabolism > Amino acid metabolism

Serine is derived from 3-phospho-D-glycerate, an intermediate of glycolysis, and glycine is derived from serine. Threonine is an essential amino acid, which animals cannot synthesize. In bacteria and plants, threonine is derived from aspartate.

Betaine degradation, bacteria, betaine => pyruvate (module M00975, complete in this genome)
Step 1: Betaine => N,N-Dimethylglycine. Betaine + NADH + H+ + Oxygen <=> N,N-Dimethylglycine + NAD+ + Formaldehyde + H2O (R13016, EC 1.14.13.251). Catalysed by glycine betaine monooxygenase A: antA_1 (NCTC10937_00542), antA_2 (NCTC10937_02142); glycine betaine monooxygenase B: hcr (NCTC10937_00541).
Step 2: N,N-Dimethylglycine => Sarcosine. N,N-Dimethylglycine + 2 Oxidized ferredoxin + H2O <=> Sarcosine + Formaldehyde + 2 Reduced ferredoxin + 2 H+ (R13028, EC 1.5.7.3). Catalysed by N,N-dimethylglycine/sarcosine dehydrogenase: NCTC10937_00373; N,N-dimethylglycine/sarcosine dehydrogenase ferredoxin subunit: NCTC10937_00374; N,N-dimethylglycine/sarcosine catabolism electron transfer flavoprotein subunit alpha: etfA_1 (NCTC10937_00375); N,N-dimethylglycine/sarcosine catabolism electron transfer flavoprotein subunit beta: NCTC10937_00376.
Step 3: Sarcosine => Glycine. Sarcosine + H2O + Oxygen <=> Glycine + Formaldehyde + Hydrogen peroxide (R00610, EC 1.5.3.1). Catalysed by sarcosine oxidase, subunit alpha: soxA1 (NCTC10937_03454), gcvT_1 (NCTC10937_00527); sarcosine oxidase, subunit beta: soxB_2 (NCTC10937_00529), soxB_5 (NCTC10937_03452); sarcosine oxidase, subunit delta: NCTC10937_00528, NCTC10937_03453; sarcosine oxidase, subunit gamma: NCTC10937_03455, NCTC10937_00526. Alternatively: Sarcosine + Tetrahydrofolate + Oxygen <=> Glycine + 5,10-Methylenetetrahydrofolate + Hydrogen peroxide (R12967, EC 1.5.3.24). Catalysed by sarcosine oxidase, subunit alpha: soxA1, gcvT_1; sarcosine oxidase, subunit beta: soxB_2, soxB_5; sarcosine oxidase, subunit delta: NCTC10937_00528, NCTC10937_03453; sarcosine oxidase, subunit gamma: NCTC10937_03455, NCTC10937_00526. Alternatively: Sarcosine + 2 Oxidized ferredoxin + H2O <=> Glycine + Formaldehyde + 2 Reduced ferredoxin + 2 H+ (R13029, EC 1.5.7.3). Catalysed by N,N-dimethylglycine/sarcosine dehydrogenase: NCTC10937_00373; N,N-dimethylglycine/sarcosine dehydrogenase ferredoxin subunit: NCTC10937_00374; N,N-dimethylglycine/sarcosine catabolism electron transfer flavoprotein subunit alpha: etfA_1; N,N-dimethylglycine/sarcosine catabolism electron transfer flavoprotein subunit beta: NCTC10937_00376.
Step 4: Glycine <=> L-Serine. 5,10-Methylenetetrahydrofolate + Glycine + H2O <=> Tetrahydrofolate + L-Serine (R00945, EC 2.1.2.1). Catalysed by glycine hydroxymethyltransferase: glyA2 (NCTC10937_00530), glyA (NCTC10937_00922).
Step 5: L-Serine => Pyruvate. L-Serine <=> Pyruvate + Ammonia (R00220, EC 4.3.1.17, 4.3.1.19). Catalysed by L-serine dehydratase: sdaA (NCTC10937_04420); threonine dehydratase: ilvA_1 (NCTC10937_01759), ilvA_2 (NCTC10937_01987), ilvA-2 (NCTC10937_00482).

Threonine biosynthesis, aspartate => homoserine => threonine (module M00018, complete in this genome)
Step 1: L-Aspartate => 4-Phospho-L-aspartate. ATP + L-Aspartate <=> ADP + 4-Phospho-L-aspartate (R00480, EC 2.7.2.4). Catalysed by aspartate kinase: lysC (NCTC10937_03861).
Step 2: 4-Phospho-L-aspartate => L-Aspartate 4-semialdehyde. L-Aspartate 4-semialdehyde + Orthophosphate + NADP+ <=> 4-Phospho-L-aspartate + NADPH + H+ (R02291, EC 1.2.1.11). Catalysed by aspartate-semialdehyde dehydrogenase: asd (NCTC10937_03316).
Step 3: L-Aspartate 4-semialdehyde <=> L-Homoserine. L-Homoserine + NAD+ <=> L-Aspartate 4-semialdehyde + NADH + H+ (R01773, EC 1.1.1.3). Catalysed by homoserine dehydrogenase: hom (NCTC10937_01407). Alternatively: L-Homoserine + NADP+ <=> L-Aspartate 4-semialdehyde + NADPH + H+ (R01775, EC 1.1.1.3). Catalysed by homoserine dehydrogenase: hom.
Step 4: L-Homoserine => O-Phospho-L-homoserine. ATP + L-Homoserine <=> ADP + O-Phospho-L-homoserine (R01771, EC 2.7.1.39). Catalysed by homoserine kinase type II: thrB (NCTC10937_00089).
Step 5: O-Phospho-L-homoserine => L-Threonine. O-Phospho-L-homoserine + H2O <=> L-Threonine + Orthophosphate (R01466, EC 4.2.3.1). Catalysed by threonine synthase: thrC (NCTC10937_01408).

Serine biosynthesis, glycerate-3P => serine (module M00020, complete in this genome)
Step 1: 3-Phospho-D-glycerate <=> 3-Phosphonooxypyruvate. 3-Phospho-D-glycerate + NAD+ <=> 3-Phosphonooxypyruvate + NADH + H+ (R01513, EC 1.1.1.95). Catalysed by D-3-phosphoglycerate dehydrogenase / 2-oxoglutarate reductase: serA_1 (NCTC10937_00476), serA_2 (NCTC10937_03178).
Step 2: 3-Phosphonooxypyruvate <=> O-Phospho-L-serine. O-Phospho-L-serine + 2-Oxoglutarate <=> 3-Phosphonooxypyruvate + L-Glutamate (R04173, EC 2.6.1.52). Catalysed by phosphoserine aminotransferase: serC (NCTC10937_03986).
Step 3: O-Phospho-L-serine => L-Serine. O-Phospho-L-serine + H2O <=> L-Serine + Orthophosphate (R00582, EC 3.1.3.3). Catalysed by phosphoserine phosphatase: serB_2 (NCTC10937_00738).

Betaine biosynthesis, choline => betaine (module M00555, complete in this genome)
Step 1: Choline => Betaine aldehyde. Choline + Acceptor <=> Betaine aldehyde + Reduced acceptor (R01025, EC 1.1.99.1). Catalysed by choline dehydrogenase: betA_1 (NCTC10937_00665).
Step 2: Betaine aldehyde => Betaine. Betaine aldehyde + NAD+ + H2O <=> Betaine + NADH + 2 H+ (R02565, EC 1.2.1.8). Catalysed by betaine-aldehyde dehydrogenase: betB_1 (NCTC10937_00666). Alternatively: Betaine aldehyde + NADP+ + H2O <=> Betaine + NADPH + 2 H+ (R02566, EC 1.2.1.8). Catalysed by betaine-aldehyde dehydrogenase: betB_1.

Glycine cleavage system (module M00621, complete in this genome)
Step 1: Glycine + Lipoylprotein <=> [Protein]-S8-aminomethyldihydrolipoyllysine + CO2 (R03425, EC 1.4.4.2). Catalysed by glycine cleavage system P protein (glycine dehydrogenase): gcvP (NCTC10937_04243).
Step 2: [Protein]-S8-aminomethyldihydrolipoyllysine + Tetrahydrofolate <=> Dihydrolipoylprotein + 5,10-Methylenetetrahydrofolate + Ammonia (R04125, EC 2.1.2.10). Catalysed by glycine cleavage system T protein (aminomethyltransferase): gcvT2 (NCTC10937_04244), gcvT_2 (NCTC10937_05106).
Step 3: Dihydrolipoylprotein => Lipoylprotein. Dihydrolipoylprotein + NAD+ <=> Lipoylprotein + NADH + H+ (R03815, EC 1.8.1.4). Catalysed by dihydrolipoyl dehydrogenase: lpdG (NCTC10937_03288), lpd3 (NCTC10937_05253).
Step 4: From the substrate of step 2: Glycine + Tetrahydrofolate => Ammonia + 5,10-Methylenetetrahydrofolate. Glycine + Tetrahydrofolate + NAD+ <=> 5,10-Methylenetetrahydrofolate + Ammonia + CO2 + NADH + H+ (R01221, EC 1.4.1.27). Catalysed by glycine cleavage system P protein (glycine dehydrogenase): gcvP; dihydrolipoyl dehydrogenase: lpdG, lpd3; glycine cleavage system T protein (aminomethyltransferase): gcvT2, gcvT_2; glycine cleavage system H protein: gcvH_1 (NCTC10937_04242), gcvH_2 (NCTC10937_05107).

Further reactions
- L-Aspartate 4-semialdehyde => L-2,4-Diaminobutanoate. L-Glutamate + L-Aspartate 4-semialdehyde <=> 2-Oxoglutarate + L-2,4-Diaminobutanoate (R06977, EC 2.6.1.76). Catalysed by diaminobutyrate-2-oxoglutarate transaminase: dat (NCTC10937_03965).
- L-Threonine <=> Glycine. L-Threonine <=> Glycine + Acetaldehyde (R00751, EC 4.1.2.48). Catalysed by threonine aldolase: ltaE_1 (NCTC10937_00537), ltaE_2 (NCTC10937_03863).
- Aminoacetone => Methylglyoxal. Aminoacetone + H2O + Oxygen <=> Methylglyoxal + Ammonia + Hydrogen peroxide (R02529, EC 1.4.3.4). Catalysed by monoamine oxidase: puo (NCTC10937_00437).
- Glycine <=> L-Allothreonine. L-Allothreonine <=> Glycine + Acetaldehyde (R06171, EC 4.1.2.48). Catalysed by threonine aldolase: ltaE_1, ltaE_2.
- L-Threonine => 2-Oxobutanoate. L-Threonine <=> 2-Oxobutanoate + Ammonia (R00996, EC 4.3.1.19). Catalysed by threonine dehydratase: ilvA_1, ilvA_2, ilvA-2.
- D-Serine <=> Pyruvate. D-Serine <=> Pyruvate + Ammonia (R00221, EC 4.3.1.18). Catalysed by D-serine dehydratase: dsdA (NCTC10937_03056), NCTC10937_02781.
- L-Serine => Phosphatidylserine. CDP-diacylglycerol + L-Serine <=> CMP + Phosphatidylserine (R01800, EC 2.7.8.8). Catalysed by CDP-diacylglycerol---serine O-phosphatidyltransferase: pssA (NCTC10937_01901); CDP-diacylglycerol---serine O-phosphatidyltransferase: pssA_2 (NCTC10937_04474).
- L-Serine => L-Tryptophan. L-Serine + Indoleglycerol phosphate <=> L-Tryptophan + D-Glyceraldehyde 3-phosphate + H2O (R02722, EC 4.2.1.20). Catalysed by tryptophan synthase alpha chain: trpA (NCTC10937_00026); tryptophan synthase beta chain: trpB (NCTC10937_00027).
- D-Glycerate <=> Hydroxypyruvate. D-Glycerate + NAD+ <=> Hydroxypyruvate + NADH + H+ (R01388, EC 1.1.1.29, 1.1.1.81). Catalysed by glycerate dehydrogenase: hprA (NCTC10937_04358); glyoxylate/hydroxypyruvate/2-ketogluconate reductase: ghrB_2 (NCTC10937_04307); glyoxylate/hydroxypyruvate reductase: ghrA_2 (NCTC10937_02677), ghrA_4 (NCTC10937_04612).
- D-Glycerate <=> Hydroxypyruvate. D-Glycerate + NADP+ <=> Hydroxypyruvate + NADPH + H+ (R01392, EC 1.1.1.79, 1.1.1.81). Catalysed by glyoxylate/hydroxypyruvate/2-ketogluconate reductase: ghrB_2; glyoxylate/hydroxypyruvate reductase: ghrA_2, ghrA_4.
- D-Glycerate => 2-Phospho-D-glycerate. D-Glycerate + ATP <=> 2-Phospho-D-glycerate + ADP (R08572, EC 2.7.1.165). Catalysed by glycerate 2-kinase: glxK (NCTC10937_02201).
- 2-Phospho-D-glycerate <=> 3-Phospho-D-glycerate (R01518, EC 5.4.2.12). Catalysed by 2,3-bisphosphoglycerate-independent phosphoglycerate mutase: gpmI (NCTC10937_00447).

Compounds on the reference map, across all species
CO2; Ammonia; Pyruvate; Glycine; Glyoxylate; L-Aspartate; L-Serine; L-Tryptophan; L-Cysteine; Tetrahydrofolate; 2-Oxobutanoate; Choline; 5,10-Methylenetetrahydrofolate; Hydroxypyruvate; L-Threonine; 3-Phospho-D-glycerate; Sarcosine; D-Glycerate; L-Homoserine; Creatine; 5-Aminolevulinate; L-Aspartate 4-semialdehyde; Methylglyoxal; Betaine aldehyde; Guanidinoacetate; 2-Phospho-D-glycerate; Betaine; D-Serine; 1,3-Diaminopropane; O-Phospho-L-serine; N,N-Dimethylglycine; O-Phospho-L-homoserine; [Protein]-S8-aminomethyldihydrolipoyllysine; Aminoacetone; Lipoylprotein; L-Cystathionine; Phosphatidylserine; Dihydrolipoylprotein; 4-Phospho-L-aspartate; (R)-1-Aminopropan-2-ol; 3-Phosphonooxypyruvate; L-2,4-Diaminobutanoate; L-2-Amino-3-oxobutanoic acid; L-Allothreonine; Ectoine; N(gamma)-Acetyldiaminobutyrate; 5-Hydroxyectoine; N(alpha)-Acetyl-L-2,4-diaminobutyrate

Modules complete in this genome
- Serine biosynthesis, glycerate-3P => serine (M00020)
- Threonine biosynthesis, aspartate => homoserine => threonine (M00018)
- Betaine biosynthesis, choline => betaine (M00555)
- Glycine cleavage system (M00621)
- Betaine degradation, bacteria, betaine => pyruvate (M00975)

Related pathways
- Glycolysis / Gluconeogenesis; Citrate cycle (TCA cycle); Purine metabolism; Alanine, aspartate and glutamate metabolism; Cysteine and methionine metabolism; Valine, leucine and isoleucine biosynthesis; Lysine biosynthesis; Arginine and proline metabolism; Cyanoamino acid metabolism; D-Amino acid metabolism; Glycerophospholipid metabolism; Pyruvate metabolism; Glyoxylate and dicarboxylate metabolism; Propanoate metabolism; Methane metabolism; Porphyrin metabolism; Sulfur metabolism
